Phytic acid biosynthesis (lipid-independent)

Organism: Malus domestica
Source: Plant Reactome R-MDO-1119434; GO: obsolete myo-inositol hexakisphosphate biosynthetic process, lipid-independent (GO:0033548)

Inferred computationally, by protein orthology, from the curated rice pathway; names of forms and residue numbers follow that pathway's proteins.

Parent pathway: Phytic acid biosynthesis

Steps, following the curated links (steps without a link are placed after those that make their inputs):

Reaction 1: Conversion of InsP3 into InsP4
Inputs: I(3,4,6)P3 + ATP
Outputs: I(3,4,5,6)P4 + ADP
Location: cytosol
Catalysed by: ITPK, inositol-1,3,4-trisphosphate 5-kinase activity (EC 2.7.1.159)
Where:
  I(3,4,6)P3 = 1D-myo-inositol 3,4,6-trisphosphate
  I(3,4,5,6)P4 = 1D-myo-inositol 3,4,5,6-tetrakisphosphate(8-)
  ITPK = any of Homologues of ITPK1, Homologues of ITPK5, LOC103456328
  Homologues of ITPK1 = any of LOC103436308, MD06G0053300
  Homologues of ITPK5 = any of LOC103420816, LOC103444921, MD06G0030800, LOC103403679
Followed by: step 2

Reaction 2: Conversion of InsP4 into InsP5
Inputs: I(3,4,5,6)P4 + ATP
Outputs: I(1,3,4,5,6)P5 + ADP
Location: cytosol
Catalysed by: ITPK, inositol-3,4,5,6-tetrakisphosphate 1-kinase activity (EC 2.7.1.134)
Where:
  I(1,3,4,5,6)P5 = myo-inositol 1,3,4,5,6-pentakisphosphate(10-)
Followed by: step 3

Reaction 3: Conversion of InsP5 to phytate
Inputs: I(1,3,4,5,6)P5 + ATP
Outputs: IP6 + ADP
Location: cytosol
Catalysed by: MD06G0103600, inositol-1,2,3,4,6-pentakisphosphate 5-kinase activity (EC 2.7.1.140)
Where:
  IP6 = myo-inositol hexakisphosphate(12-)

Reaction 4: Conversion of Inositol-3P into Myo-Inositol
Inputs: I3P + H2O
Outputs: Ins + Pi
Location: cytosol
Catalysed by: Homologues of IMP-1, inositol monophosphate 1-phosphatase activity (EC 3.1.3.25)
Where:
  I3P = 1D-myo-inositol 3-phosphate
  Ins = myo-inositol
  Homologues of IMP-1 = any of LOC103422491, LOC103434428

Participating genes (10): LOC103403679, LOC103420816, LOC103422491, LOC103434428, LOC103436308, LOC103444921, LOC103456328, MD06G0030800, MD06G0053300, MD06G0103600